EMBL GEMs Glaciibacter superstes DSM 21135: Putative Transporters
Organism: Glaciibacter superstes DSM 21135
4 reactions and 1 gene.
The model file names no subsystems; reactions are grouped by the subsystem or pathway that their identifiers have in BiGG, VMH, KEGG or MetaCyc, so a group may be only a fragment of its pathway.

1. D-galactarte transport via proton symport, reversible
   D-Galactarate [extracellular space] + H+ [extracellular space] <-> D-Galactarate [cytosol] + H+ [cytosol]

2. D-glucarate transport via proton symport, reversible
   D-Glucarate [extracellular space] + H+ [extracellular space] <-> D-Glucarate [cytosol] + H+ [cytosol]

3. 3-hydroxycinnamic acid transport via proton symport, reversible
   3-hydroxycinnamic acid [extracellular space] + H+ [extracellular space] <-> 3-hydroxycinnamic acid [cytosol] + H+ [cytosol]
   Genes: WP_084697572.1

4. 3-(3-hydroxyphenyl)propionate transport via proton symport, reversible
   3-(3-hydroxy-phenyl)propionate [extracellular space] + H+ [extracellular space] <-> 3-(3-hydroxy-phenyl)propionate [cytosol] + H+ [cytosol]
   Genes: WP_084697572.1